Zymoseptoria_brevis_gca_000966595.ASM96659v1-M-810.5470989025537 (icakin/zt-temperature-prothioconazole): Pentose phosphate pathway
Organism: Zymoseptoria brevis
13 reactions and 13 genes.
The model file names no subsystems; reactions are grouped by the subsystem or pathway that their identifiers have in BiGG, VMH, KEGG or MetaCyc, so a group may be only a fragment of its pathway.

reaction | equation | compartment | EC | gene rule | PMID
UF00256_C: D-glucose-6-phosphate:NADP+ 1-oxoreductase (1.1.1.49|1.1.1.363) | alpha-D-glucose 6-phosphate(2-) + NADP(3-) => 6-O-phosphonato-D-glucono-1,5-lactone(2-) + H+ + NADPH(4-) | cytosol | 1.1.1.49, 1.1.1.363 | KJX99491 | -
UF01531_C: 6-Phospho-D-glucono-1.5-lactone lactonohydrolase (3.1.1.31) | 6-O-phosphonato-D-glucono-1,5-lactone(2-) + water => 6-phosphonatooxy-D-gluconate + H+ | cytosol | 3.1.1.31 | KJY00448 | -
UF00252_C: 6-phospho-D-gluconate:NADP+ 2-oxidoreductase (decarboxylating) (1.1.1.44|1.1.1.351) | 6-phosphonatooxy-D-gluconate + NADP(3-) => carbon dioxide + NADPH(4-) + D-ribulose 5-phosphate | cytosol | 1.1.1.44, 1.1.1.351 | KJY01682 or KJX97514 | -
UF02158_C: D-Ribulose-5-phosphate 3-epimerase (5.1.3.1) | D-ribulose 5-phosphate <=> D-xylulose 5-phosphate | cytosol | 5.1.3.1 | KJX94760 | -
UF00863_C: sedoheptulose-7-phosphate:D-glyceraldehyde-3-phosphate glycolaldehyde transferase (2.2.1.1) | aldehydo-D-ribose 5-phosphate(2-) + D-xylulose 5-phosphate <=> D-glyceraldehyde 3-phosphate(2-) + sedoheptulose 7-phosphate(2-) | cytosol | 2.2.1.1 | KJX96608 | -
UF00865_C: sedoheptulose-7-phosphate:D-glyceraldehyde-3-phosphate glyceronetransferase (2.2.1.2) | D-glyceraldehyde 3-phosphate(2-) + sedoheptulose 7-phosphate(2-) <=> D-erythrose 4-phosphate(2-) + beta-D-fructofuranose 6-phosphate(2-) | cytosol | 2.2.1.2 | KJX99026 | -
UF01936_C: 2-deoxy-D-ribose-5-phosphate acetaldehyde-lyase (D-glyceraldehyde-3-phosphate-forming) (4.1.2.4) | acetaldehyde + D-glyceraldehyde 3-phosphate(2-) <=> 2-deoxy-D-ribose 5-phosphate | cytosol | 4.1.2.4 | KJX95276 | -
UF02170_C: D-ribose-5-phosphate aldose-ketose-isomerase (5.3.1.6) | D-ribulose 5-phosphate <=> aldehydo-D-ribose 5-phosphate(2-) | cytosol | 5.3.1.6 | KJX99256 | -
UF01462_C: ATP:D-ribose-5-phosphate diphosphotransferase (2.7.6.1) | ATP(4-) + aldehydo-D-ribose 5-phosphate(2-) => AMP(2-) + H+ + 5-O-phosphonato-alpha-D-ribofuranosyl diphosphate(5-) | cytosol | 2.7.6.1 | KJX94727 | -
UF02227_C: D-Ribose 1.5-phosphomutase (5.4.2.2|5.4.2.7) | alpha-D-ribose 1-phosphate(2-) <=> aldehydo-D-ribose 5-phosphate(2-) | cytosol | 5.4.2.2, 5.4.2.7 | KJY01691 | -
UF01298_C: ATP:D-ribose 5-phosphotransferase (2.7.1.15) | ATP(4-) + D-ribose => ADP(3-) + H+ + aldehydo-D-ribose 5-phosphate(2-) | cytosol | 2.7.1.15 | KJX98446 | -
UF01311_C: ATP:(R)-glycerate 2-phosphotransferase (2.7.1.165) | ATP(4-) + D-glycerate => 2-phosphonato-D-glycerate(3-) + ADP(3-) + H+ | cytosol | 2.7.1.165 | KJX97730 | -
UF02230_C: 2-deoxy-D-ribose 1-phosphate 1.5-phosphomutase (5.4.2.7) | 2-deoxy-alpha-D-ribose 1-phosphate(2-) => 2-deoxy-D-ribose 5-phosphate | cytosol | 5.4.2.7 | KJY01691 | -